Carbohydrate metabolism > oligosaccharide metabolism > raffinose synthase
Aegilops tauschii, MapMan bin assignment (PLAZA 5.0)

Identifier: 3.4.2
Parent bin: Carbohydrate metabolism > oligosaccharide metabolism

Genes assigned to this bin (1):
- AET3Gv20201400
